FMN biosynthesis in Antrodiella citrinella

Class: Cofactor biosynthesis. Proteins placed by automatic annotation (unreviewed entries).

Other members. Genes: EUX98_g5269 (A0A4S4MRV7), EUX98_g373 (A0A4S4N781)
